RNA biosynthesis > transcriptional regulation > transcription factor (PLATZ)
Ceratophyllum demersum, MapMan bin assignment (PLAZA 5.0)

Identifier: 15.5.41
Parent bin: RNA biosynthesis > transcriptional regulation

Genes assigned to this bin (20):
- CDE02G1926
- CDE02G2229
- CDE02G3835
- CDE02G4275
- CDE03G0197
- CDE04G2414
- CDE04G3625
- CDE05G2082
- CDE06G0090
- CDE06G0585
- CDE06G1405
- CDE06G2754
- CDE07G2029
- CDE08G0286
- CDE08G1480
- CDE11G0386
- CDE11G0412
- CDE11G0571
- CDE11G1232
- CDE12G0312
